L-tryptophan biosynthesis in Gordonia neofelifaecis NRRL B-59395

Class: Amino-acid biosynthesis. Proteins placed by automatic annotation (unreviewed entries).

Sub-pathway: L-tryptophan from chorismate
Step 2 of 5: anthranilate phosphoribosyltransferase (EC 2.4.2.18). Genes: trpD (SCNU_06255, F1YHI3)
  N-(5-phospho-beta-D-ribosyl)anthranilate + diphosphate = 5-phospho-alpha-D-ribose 1-diphosphate + anthranilate [RHEA:11768]
Step 3 of 5: phosphoribosylanthranilate isomerase (EC 5.3.1.24). Genes: trpF (SCNU_02517, F1YFK6)
  N-(5-phospho-beta-D-ribosyl)anthranilate = 1-(2-carboxyphenylamino)-1-deoxy-D-ribulose 5-phosphate [RHEA:21540]
Step 4 of 5: indole-3-glycerol-phosphate synthase (EC 4.1.1.48). Genes: trpC (SCNU_06840, F1YH21)
  1-(2-carboxyphenylamino)-1-deoxy-D-ribulose 5-phosphate + H(+) = (1S,2R)-1-C-(indol-3-yl)glycerol 3-phosphate + CO2 + H2O [RHEA:23476]
Step 5 of 5: tryptophan synthase (EC 4.2.1.20). Genes: trpB (SCNU_06845, F1YH22), trpA (SCNU_06850, F1YH23), SCNU_13058 (F1YL54)
  (1S,2R)-1-C-(indol-3-yl)glycerol 3-phosphate + L-serine = D-glyceraldehyde 3-phosphate + L-tryptophan + H2O [RHEA:10532]
